L-proline biosynthesis in Geosporobacter subterraneus DSM 17957

Class: Amino-acid biosynthesis. Proteins placed by automatic annotation (unreviewed entries).

Sub-pathway: L-glutamate 5-semialdehyde from L-glutamate
Step 1 of 2: glutamate 5-kinase (EC 2.7.2.11). Genes: proB (SAMN02745975_02308, A0A1M6K4E7)
  L-glutamate + ATP = L-glutamyl 5-phosphate + ADP [RHEA:14877]
Step 2 of 2: glutamate-5-semialdehyde dehydrogenase (EC 1.2.1.41). Genes: proA (SAMN02745975_02307, A0A1M6K4F2)
  L-glutamate 5-semialdehyde + phosphate + NADP(+) = L-glutamyl 5-phosphate + NADPH + H(+) [RHEA:19541]

Sub-pathway: L-proline from L-glutamate 5-semialdehyde
Step 1 of 1: pyrroline-5-carboxylate reductase (EC 1.5.1.2). Genes: proC (SAMN02745975_00374, A0A1M6D4M1)
  L-proline + NAD(+) = (S)-1-pyrroline-5-carboxylate + NADH + 2 H(+) [RHEA:14105]
  L-proline + NADP(+) = (S)-1-pyrroline-5-carboxylate + NADPH + 2 H(+) [RHEA:14109]
Step 1 of 1: pyrroline-5-carboxylate reductase (EC 1.5.1.2). Genes: proC (SAMN02745975_00737, A0A1M6EGE3)
  L-proline + NADP(+) = (S)-1-pyrroline-5-carboxylate + NADPH + 2 H(+) [RHEA:14109]
  L-proline + NAD(+) = (S)-1-pyrroline-5-carboxylate + NADH + 2 H(+) [RHEA:14105]
